Gut microbiome atlas model msp_0642: genome-scale metabolic model of Proteobacteria bacterium CAG:495 (metagenomic species pangenome msp_0642)
An automatically built model of a metagenomic species pangenome from the Human Gut Microbiome Atlas. It has no gene rules.

The model has 1282 reactions, 1319 metabolites and 0 genes. Metabolites by compartment: cytosol 1184, boundary 134, extracellularC 1.
The model file names no subsystems; reactions are grouped by the subsystem or pathway that their identifiers have in BiGG, VMH, KEGG or MetaCyc, so a group may be only a fragment of its pathway.

Subsystems (reactions, genes):
- Reactions with no subsystem: 410, 0
- Transport: 145, 0
- Exchange and demand reactions: 125, 0
- Purine metabolism: 59, 0
- Fatty acid biosynthesis: 44, 0
- Pyrimidine metabolism: 33, 0
- Metabolism of xenobiotics by cytochrome P450: 18, 0
- Aminoacyl-tRNA biosynthesis: 17, 0
- Glycolysis / Gluconeogenesis: 15, 0
- Amino sugar and nucleotide sugar metabolism: 15, 0
- Glutathione metabolism: 13, 0
- Porphyrin and chlorophyll metabolism: 12, 0
- Nicotinate and nicotinamide metabolism: 12, 0
- Cysteine and methionine metabolism: 12, 0
- Phenylalanine, tyrosine and tryptophan biosynthesis: 12, 0
- One carbon pool by folate: 11, 0
- Pentose phosphate pathway: 11, 0
- Terpenoid backbone biosynthesis: 11, 0
- Lipopolysaccharide biosynthesis: 11, 0
- Starch and sucrose metabolism: 9, 0
- Lysine biosynthesis: 9, 0
- Glycine, serine and threonine metabolism: 8, 0
- Arginine and proline metabolism: 8, 0
- Ubiquinone and other terpenoid-quinone biosynthesis: 8, 0
- Glycerophospholipid metabolism: 8, 0
- Pantothenate and CoA biosynthesis: 7, 0
- Pyruvate metabolism: 7, 0
- Streptomycin biosynthesis: 7, 0
- Thiamine metabolism: 7, 0
- Peptidoglycan biosynthesis: 7, 0
- Riboflavin metabolism: 6, 0
- Taurine and hypotaurine metabolism: 6, 0
- Pentose and glucuronate interconversions: 6, 0
- Fructose and mannose metabolism: 6, 0
- Propanoate metabolism: 6, 0
- Glycerolipid metabolism: 6, 0
- Butanoate metabolism: 6, 0
- Fatty acid elongation: 6, 0
- Alanine, aspartate and glutamate metabolism: 5, 0
- Phenylalanine metabolism: 5, 0
- Histidine metabolism: 5, 0
- Glyoxylate and dicarboxylate metabolism: 5, 0
- Benzoate degradation: 5, 0
- Tyrosine metabolism: 5, 0
- Primary bile acid biosynthesis: 5, 0
- Drug metabolism - other enzymes: 5, 0
- Vitamin B6 metabolism: 4, 0
- Galactose metabolism: 4, 0
- Citrate cycle (TCA cycle): 4, 0
- Folate biosynthesis: 4, 0
- Valine, leucine and isoleucine degradation: 4, 0
- D-Glutamine and D-glutamate metabolism: 3, 0
- Lysine degradation: 3, 0
- beta-Alanine metabolism: 3, 0
- Methane metabolism: 3, 0
- Aminobenzoate degradation: 3, 0
- Carotenoid biosynthesis: 3, 0
- Limonene and pinene degradation: 3, 0
- Polyketide sugar unit biosynthesis: 3, 0
- alpha-Linolenic acid metabolism: 3, 0
- Nitrotoluene degradation: 3, 0
- Retinol metabolism: 3, 0
- Nitrogen metabolism: 2, 0
- D-Alanine metabolism: 2, 0
- Synthesis and degradation of ketone bodies: 2, 0
- Steroid biosynthesis: 2, 0
- Carbon fixation in photosynthetic organisms: 2, 0
- Biotin metabolism: 2, 0
- Inositol phosphate metabolism: 2, 0
- Fatty Acid Degradation: 2, 0
- Caprolactam degradation: 2, 0
- Valine, leucine and isoleucine biosynthesis: 2, 0
- Naphthalene degradation: 2, 0
- Chloroalkane and chloroalkene degradation: 2, 0
- (aminomethyl)phosphonate degradation: 1, 0
- pyruvate fermentation to acetate and lactate I: 1, 0
- superoxide radicals degradation: 1, 0
- glucose and glucose-1-phosphate degradation: 1, 0
- Sulfur metabolism: 1, 0
- S-methyl-5-thio-alpha-D-ribose 1-phosphate degradation II: 1, 0
- Biosynthesis of siderophore group nonribosomal peptides: 1, 0
- superpathway of (Kdo)2-lipid A biosynthesis: 1, 0
- sedoheptulose bisphosphate bypass: 1, 0
- L-lysine biosynthesis I: 1, 0
- C5-Branched dibasic acid metabolism: 1, 0
- itaconate degradation: 1, 0
- Tropane, piperidine and pyridine alkaloid biosynthesis: 1, 0
- methylglyoxal degradation VI: 1, 0
- superpathway of seleno-compound metabolism: 1, 0
- D-Arginine and D-ornithine metabolism: 1, 0
- enterobacterial common antigen biosynthesis: 1, 0
- Polycyclic aromatic hydrocarbon degradation: 1, 0
- unsaturated, even numbered fatty acid beta-oxidation: 1, 0
- Butirosin and neomycin biosynthesis: 1, 0
- glycolysis V (Pyrococcus): 1, 0
- superpathway of ergosterol biosynthesis I: 1, 0
- Biosynthesis of ansamycins: 1, 0
- Bisphenol degradation: 1, 0
- long-chain fatty acid activation: 1, 0
- N-Glycan biosynthesis: 1, 0
- Ether lipid metabolism: 1, 0
- Glycosphingolipid biosynthesis - ganglio series: 1, 0
- Penicillin and cephalosporin biosynthesis: 1, 0
- vancomycin resistance I: 1, 0
- Ascorbate and aldarate metabolism: 1, 0
- Biosynthesis of unsaturated fatty acids: 1, 0
- Geraniol degradation: 1, 0
- heptadecane biosynthesis: 1, 0
- 9-decynoate biosynthesis: 1, 0
- superpathway of cytosolic glycolysis (plants), pyruvate dehydrogenase and TCA cycle: 1, 0
- superpathway of fatty acid biosynthesis II (plant): 1, 0
- palmitate biosynthesis I (animals and fungi): 1, 0
- spermine and spermidine degradation I: 1, 0
- superpathway of phospholipid biosynthesis I (bacteria): 1, 0
- Selenocompound metabolism: 1, 0
- Drug metabolism - cytochrome P450: 1, 0
- Fluorobenzoate degradation: 1, 0
- ketogluconate metabolism: 1, 0
- ATP biosynthesis: 1, 0
- L-leucine degradation I: 1, 0

Biomass reaction Biomass_Bacteria: 54.613 H2O + 59.98 ATP + 0.001787 NAD + 4.5e-05 NADH + 0.000335 NADPH + 0.000112 NADP + 0.000168 CoA + 0.01128 NH3 + 0.000223 FAD + 0.000223 Pyridoxal phosphate + 0.000223 S-Adenosyl-L-methionine + 0.000279 Acetyl-CoA + 0.2557 L-Glutamate + 0.000223 Heme + 0.003008 Mn2+ + 0.5953 Glycine + 0.003008 Zn2+ + 0.4991 L-Alanine + 0.2091 GTP + 0.3334 L-Lysine + 0.2342 L-Aspartate + 0.000223 GSH + 0.00376 Sulfate + 0.2874 L-Arginine + 0.1298 CTP + 0.2557 L-Glutamine + 0.2097 L-Serine + 0.000223 TPP + 0.003008 Cu2+ + 0.1493 L-Methionine + 0.1401 UTP + 0.004512 Ca2+ + 0.05523 L-Tryptophan + 0.18 L-Phenylalanine + 0.134 L-Tyrosine + 3.1e-05 Malonyl-CoA + 9.8e-05 Succinyl-CoA + 0.08899 L-Cysteine + 0.000223 Tetrahydrofolate + 0.004512 Cl- + 0.4378 L-Leucine + 0.02481 dATP + 0.03327 Putrescine + 0.0921 L-Histidine + 0.000223 5-10-Methylenetetrahydrofolate + 0.2148 L-Proline + 0.2342 L-Asparagine + 0.003008 Co2+ + 0.4119 L-Valine + 0.2465 L-Threonine + 0.000223 10-Formyltetrahydrofolate + 0.000223 Chorismate + 0.000223 Riboflavin + 0.02561 dGTP + 0.007519 Mg + 0.006744 Spermidine + 0.2823 L-Isoleucine + 0.000223 5-Methyltetrahydrofolate + 0.02561 dCTP + 0.02481 TTP + 0.000223 Siroheme + 5.5e-05 Bactoprenyl diphosphate + 0.006767 Fe2+ + 0.006767 fe3 + 0.001345 two linked disacharide tripeptide murein units (uncrosslinked, middle of chain) + 0.000605 two disacharide linked murein units, tripeptide crosslinked tetrapeptide (A2pm->D-ala) (middle of chain) + 0.005381 two linked disacharide tetrapeptide murein units (uncrosslinked, middle of chain) + 0.005448 two disacharide linked murein units, tetrapeptide corsslinked tetrapeptide (A2pm->D-ala) (middle of chain) + 0.000673 three disacharide linked murein units (tetrapeptide crosslinked tetrapeptide (A2pm->D-ala) & tetrapeptide corsslinked tetrapeptide (A2pm->D-ala)) (middle of chain) => 59.81 ADP + 58.8062 Phosphate + 0.7498 PPi + 59.81 H+ + Biomass